Protein biosynthesis > translation initiation > Pre-Initiation Complex (PIC) module > eIF2 Met-tRNA binding factor activity > eIF2-GTP hydrolysis activating factor (eIF5)
Tripterygium wilfordii, MapMan bin assignment (PLAZA 5.0)

Identifier: 17.4.1.2.2
Parent bin: Protein biosynthesis > translation initiation > Pre-Initiation Complex (PIC) module > eIF2 Met-tRNA binding factor activity

Genes assigned to this bin (3):
- TWI12G0760
- TWI18G0569
- TWI56G0812
